Carbon fixation pathways in prokaryotes - Chitinophaga horti
KEGG pathway chor00720
Organism: Chitinophaga horti (Prokaryotes > Bacteria > Bacteroidota > Chitinophaga)
Projected from a reference pathway through KEGG orthologs, so not all of it need apply to this organism.
Only part of this genome's gene assignments is listed here.
Class: Metabolism > Energy metabolism

## Reductive citrate cycle (Arnon-Buchanan cycle) (module M00173, partly present)
(1) Acetyl-CoA => Pyruvate. 2 Reduced ferredoxin + Acetyl-CoA + CO2 + 2 H+ <=> 2 Oxidized ferredoxin + Pyruvate + CoA (R01196, EC 1.2.7.11). Catalysed by 2-oxoglutarate/2-oxoacid ferredoxin oxidoreductase subunit alpha: MKQ68_19670; 2-oxoglutarate/2-oxoacid ferredoxin oxidoreductase subunit beta: MKQ68_20595.
(2) Pyruvate => Phosphoenolpyruvate. Reaction R00199 or R00206.
(3) Phosphoenolpyruvate => Oxaloacetate. Orthophosphate + Oxaloacetate <=> H2O + Phosphoenolpyruvate + CO2 (R00345, EC 4.1.1.31). Catalysed by phosphoenolpyruvate carboxylase: MKQ68_10230.
* Alternative to steps 2-3: Pyruvate => Oxaloacetate. ATP + Pyruvate + HCO3- <=> ADP + Orthophosphate + Oxaloacetate (R00344, EC 6.4.1.1). Catalysed by pyruvate carboxylase: MKQ68_08600.
(4) Oxaloacetate => (S)-Malate. (S)-Malate + NAD+ <=> Oxaloacetate + NADH + H+ (R00342, EC 1.1.1.37). Catalysed by malate dehydrogenase: mdh (MKQ68_01230).
(5) (S)-Malate <=> Fumarate. (S)-Malate <=> Fumarate + H2O (R01082, EC 4.2.1.2). Catalysed by fumarate hydratase, class II: fumC (MKQ68_24255).
(6) Fumarate <=> Succinate. Quinone + Succinate <=> Hydroquinone + Fumarate (R02164, EC 1.3.5.1). Catalysed by succinate dehydrogenase flavoprotein subunit: MKQ68_15925; succinate dehydrogenase iron-sulfur subunit: MKQ68_15920; succinate dehydrogenase cytochrome b subunit: MKQ68_15930.
(7) Succinate => Succinyl-CoA. ATP + Succinate + CoA <=> ADP + Orthophosphate + Succinyl-CoA (R00405, EC 6.2.1.5). Catalysed by succinyl-CoA synthetase alpha subunit: sucD (MKQ68_19405); succinyl-CoA synthetase beta subunit: sucC (MKQ68_16280).
(8) Succinyl-CoA => 2-Oxoglutarate. 2 Reduced ferredoxin + Succinyl-CoA + CO2 + 2 H+ <=> 2 Oxidized ferredoxin + 2-Oxoglutarate + CoA (R01197, EC 1.2.7.11, 1.2.7.3). Catalysed by 2-oxoglutarate/2-oxoacid ferredoxin oxidoreductase subunit alpha: MKQ68_19670; 2-oxoglutarate/2-oxoacid ferredoxin oxidoreductase subunit beta: MKQ68_20595.
(9) 2-Oxoglutarate => Isocitrate. Isocitrate + NADP+ <=> 2-Oxoglutarate + CO2 + NADPH + H+ (R00267, EC 1.1.1.42). Catalysed by isocitrate dehydrogenase: MKQ68_16190, icd (MKQ68_16195).
(10) Isocitrate => cis-Aconitate. Isocitrate <=> cis-Aconitate + H2O (R01900, EC 4.2.1.3). Catalysed by aconitate hydratase: MKQ68_15515.
(11) cis-Aconitate => Citrate. Citrate <=> cis-Aconitate + H2O (R01325, EC 4.2.1.3). Catalysed by aconitate hydratase: MKQ68_15515.
(12) Citrate => (3S)-Citryl-CoA. Reaction R01322.
(13) (3S)-Citryl-CoA => Oxaloacetate + Acetyl-CoA. Reaction R00354.

## Further reactions
* Acetyl-CoA => Malonyl-CoA. ATP + Acetyl-CoA + HCO3- <=> ADP + Orthophosphate + Malonyl-CoA (R00742, EC 6.4.1.2). Catalysed by acetyl-CoA carboxylase, biotin carboxylase subunit: accC (MKQ68_00600), accC (MKQ68_01250); acetyl-CoA carboxylase carboxyl transferase subunit alpha: MKQ68_16455; acetyl-CoA carboxylase carboxyl transferase subunit beta: accD (MKQ68_09270); acetyl-CoA carboxylase biotin carboxyl carrier protein: accB (MKQ68_01245).
* (S)-Methylmalonyl-CoA => (R)-Methylmalonyl-CoA. (R)-Methylmalonyl-CoA <=> (S)-Methylmalonyl-CoA (R02765, EC 5.1.99.1). Catalysed by methylmalonyl-CoA/ethylmalonyl-CoA epimerase: mce (MKQ68_24295).
* (R)-Methylmalonyl-CoA <=> Succinyl-CoA (R00833, EC 5.4.99.2). Catalysed by methylmalonyl-CoA mutase, N-terminal domain: MKQ68_03870; methylmalonyl-CoA mutase, C-terminal domain: MKQ68_24245.
* Acetoacetyl-CoA => Acetyl-CoA. 2 Acetyl-CoA <=> CoA + Acetoacetyl-CoA (R00238, EC 2.3.1.9). Catalysed by acetyl-CoA C-acetyltransferase: MKQ68_14735.
* 10-Formyltetrahydrofolate => 5,10-Methenyltetrahydrofolate. 5,10-Methenyltetrahydrofolate + H2O <=> 10-Formyltetrahydrofolate + H+ (R01655, EC 3.5.4.9). Catalysed by methylenetetrahydrofolate dehydrogenase (NADP+) / methenyltetrahydrofolate cyclohydrolase: MKQ68_00205.
* 5,10-Methenyltetrahydrofolate => 5,10-Methylenetetrahydrofolate. 5,10-Methylenetetrahydrofolate + NADP+ <=> 5,10-Methenyltetrahydrofolate + NADPH (R01220, EC 1.5.1.5). Catalysed by methylenetetrahydrofolate dehydrogenase (NADP+) / methenyltetrahydrofolate cyclohydrolase: MKQ68_00205.
* 5,10-Methylenetetrahydrofolate => 5-Methyltetrahydrofolate. 5-Methyltetrahydrofolate + NAD+ <=> 5,10-Methylenetetrahydrofolate + NADH + H+ (R07168, EC 1.5.1.54). Catalysed by methylenetetrahydrofolate reductase (NADH): metF (MKQ68_22975).
* Acetate => Acetyl-CoA. ATP + Acetate + CoA <=> AMP + Diphosphate + Acetyl-CoA (R00235, EC 6.2.1.1). Catalysed by acetyl-CoA synthetase: acs (MKQ68_23215).
